D-alanine biosynthesis in Tenuifilum thalassicum

Class: Amino-acid biosynthesis. Proteins placed by automatic annotation (unreviewed entries).

Sub-pathway: D-alanine from L-alanine
Step 1 of 1: alanine racemase (EC 5.1.1.1). Genes: FHG85_02875 (A0A7D3Y371), alr (FHG85_11270, A0A7D4BFP9)
  L-alanine = D-alanine [RHEA:20249]
